Pathway: Ribosome - Porphyromonas somerae
KEGG pathway psoe03010
Organism: Porphyromonas somerae (Prokaryotes > Bacteria > Bacteroidota > Porphyromonas)
Derived from the reference map by orthology, which does not show that the pathway is active here.
Class: Genetic Information Processing > Translation

Genes
  CE91St14_10840: 30S ribosomal protein S1 [K02945]
  rpsB (CE91St14_18830): 30S ribosomal protein S2 [K02967]
  rpsC (CE91St14_21440): 30S ribosomal protein S3 [K02982]
  rpsD (CE91St14_21630): 30S ribosomal protein S4 [K02986]
  rpsE (CE91St14_21550): 30S ribosomal protein S5 [K02988]
  rpsF (CE91St14_06890): 30S ribosomal protein S6 [K02990]
  rpsG (CE91St14_21350): 30S ribosomal protein S7 [K02992]
  rpsH (CE91St14_21520): 30S ribosomal protein S8 [K02994]
  rpsI (CE91St14_18820): 30S ribosomal protein S9 [K02996]
  rpsJ (CE91St14_21370): 30S ribosomal protein S10 [K02946]
  rpsK (CE91St14_21620): 30S ribosomal protein S11 [K02948]
  rpsL (CE91St14_21340): 30S ribosomal protein S12 [K02950]
  rpsM (CE91St14_21610): 30S ribosomal protein S13 [K02952]
  rpsN (CE91St14_21510): 30S ribosomal protein S14 [K02954]
  rpsO (CE91St14_02990): 30S ribosomal protein S15 [K02956]
  CE91St14_18040: hypothetical protein [K02959]
  rpsQ (CE91St14_21470): 30S ribosomal protein S17 [K02961]
  rpsR (CE91St14_06900): 30S ribosomal protein S18 [K02963]
  rpsS (CE91St14_21420): 30S ribosomal protein S19 [K02965]
  rpsT (CE91St14_02980): 30S ribosomal protein S20 [K02968]
  rplA (CE91St14_21260): 50S ribosomal protein L1 [K02863]
  rplB (CE91St14_21410): 50S ribosomal protein L2 [K02886]
  rplC (CE91St14_21380): 50S ribosomal protein L3 [K02906]
  rplD (CE91St14_21390): 50S ribosomal protein L4 [K02926]
  rplE (CE91St14_21500): 50S ribosomal protein L5 [K02931]
  rplF (CE91St14_21530): 50S ribosomal protein L6 [K02933]
  rplL (CE91St14_21280): 50S ribosomal protein L7/L12 [K02935]
  rplI (CE91St14_06910): 50S ribosomal protein L9 [K02939]
  rplJ (CE91St14_21270): 50S ribosomal protein L10 [K02864]
  rplK (CE91St14_21250): 50S ribosomal protein L11 [K02867]
  rplM (CE91St14_18810): 50S ribosomal protein L13 [K02871]
  rplN (CE91St14_21480): 50S ribosomal protein L14 [K02874]
  rplO (CE91St14_21570): 50S ribosomal protein L15 [K02876]
  rplP (CE91St14_21450): 50S ribosomal protein L16 [K02878]
  rplQ (CE91St14_21650): 50S ribosomal protein L17 [K02879]
  rplR (CE91St14_21540): 50S ribosomal protein L18 [K02881]
  rplS (CE91St14_13800): 50S ribosomal protein L19 [K02884]
  rplT (CE91St14_07100): 50S ribosomal protein L20 [K02887]
  rplU (CE91St14_14010): 50S ribosomal protein L21 [K02888]
  rplV (CE91St14_21430): 50S ribosomal protein L22 [K02890]
  rplW (CE91St14_21400): 50S ribosomal protein L23 [K02892]
  rplX (CE91St14_21490): 50S ribosomal protein L24 [K02895]
  rplY (CE91St14_07570): 50S ribosomal protein L25 [K02897]
  rpmA (CE91St14_14020): 50S ribosomal protein L27 [K02899]
  rpmB (CE91St14_14430): 50S ribosomal protein L28 [K02902]
  CE91St14_21460: hypothetical protein [K02904]
  rpmD (CE91St14_21560): 50S ribosomal protein L30 [K02907]
  rpmE2 (CE91St14_06440): 50S ribosomal protein L31 type B [K02909]
  rpmF (CE91St14_17110): 50S ribosomal protein L32 [K02911]
  rpmG (CE91St14_14440): 50S ribosomal protein L33 [K02913]
  rpmH (CE91St14_15630): 50S ribosomal protein L34 [K02914]
  rpmI (CE91St14_07090): 50S ribosomal protein L35 [K02916]
  CE91St14_r00060: 16S ribosomal RNA [K01977]
  CE91St14_r00010: 16S ribosomal RNA [K01977]
  CE91St14_r00020: 23S ribosomal RNA [K01980]
  CE91St14_r00050: 23S ribosomal RNA [K01980]
  CE91St14_r00030: 5S ribosomal RNA [K01985]
  CE91St14_r00040: 5S ribosomal RNA [K01985]
